A KEGG organism pathway
Organism: Ptychodera flava (Eukaryotes > Animals > other Deuterostomes > Hemichordates)
Derived from the reference map by orthology, which does not show that the pathway is active here.

Reaction sequence 1:
Step 1: L-Tryptophan => L-Formylkynurenine. L-Tryptophan + Oxygen <=> L-Formylkynurenine (R00678, EC 1.13.11.11, 1.13.11.52). Catalysed by tryptophan 2,3-dioxygenase: 139131517; indoleamine 2,3-dioxygenase: 139150924, 139150929, 139150931, 139150932.
Step 2: L-Formylkynurenine => L-Kynurenine. L-Formylkynurenine + H2O <=> Formate + L-Kynurenine (R01959, EC 3.5.1.9). Catalysed by arylformamidase: 139152441, 139152533.
Step 3: L-Kynurenine => 3-Hydroxy-L-kynurenine. L-Kynurenine + Oxygen + NADPH + H+ <=> 3-Hydroxy-L-kynurenine + NADP+ + H2O (R01960, EC 1.14.13.9). Catalysed by kynurenine 3-monooxygenase: 139144302, 139145352, 139149871, 139149873.
Step 4: 3-Hydroxy-L-kynurenine => 3-Hydroxyanthranilate. 3-Hydroxy-L-kynurenine + H2O <=> 3-Hydroxyanthranilate + L-Alanine (R02668, EC 3.7.1.3). Catalysed by kynureninase: 139116177.
Step 5: 3-Hydroxyanthranilate => 2-Amino-3-carboxymuconate semialdehyde. 3-Hydroxyanthranilate + Oxygen <=> 2-Amino-3-carboxymuconate semialdehyde (R02665, EC 1.13.11.6). Catalysed by 3-hydroxyanthranilate 3,4-dioxygenase: 139150412.
Step 6: 2-Amino-3-carboxymuconate semialdehyde => 2-Aminomuconate semialdehyde. 2-Amino-3-carboxymuconate semialdehyde <=> 2-Aminomuconate semialdehyde + CO2 (R04323, EC 4.1.1.45). Catalysed by aminocarboxymuconate-semialdehyde decarboxylase: 139140408.
Step 7: 2-Aminomuconate semialdehyde => 2-Aminomuconate. 2-Aminomuconate semialdehyde + NAD+ + H2O <=> 2-Aminomuconate + H+ + NADH (R03889, EC 1.2.1.32). Catalysed by aminomuconate-semialdehyde dehydrogenase: 139116064, 139116112.

Reaction sequence 2 (genes listed for only part of it):
Step 1: L-Tryptophan => 5-Hydroxy-L-tryptophan. Tetrahydrobiopterin + L-Tryptophan + Oxygen <=> 5-Hydroxy-L-tryptophan + Dihydrobiopterin + H2O (R01814, EC 1.14.16.4). Catalysed by tryptophan 5-monooxygenase: 139119440, 139147970.
Step 2: 5-Hydroxy-L-tryptophan => Serotonin. 5-Hydroxy-L-tryptophan <=> Serotonin + CO2 (R02701, EC 4.1.1.28). Catalysed by aromatic-L-amino-acid/L-tryptophan decarboxylase: 139114595.
Step 3: Serotonin => N-Acetylserotonin. Reaction R02911. No gene is listed for this step.
Step 4: N-Acetylserotonin => Melatonin. S-Adenosyl-L-methionine + N-Acetylserotonin <=> S-Adenosyl-L-homocysteine + Melatonin (R03130, EC 2.1.1.4). Catalysed by acetylserotonin O-methyltransferase: 139118911, 139130871, 139134087, 139137110, 139137466, 139137468, 139137470.

Further reactions:
  L-Tryptophan => Tryptamine. L-Tryptophan <=> Tryptamine + CO2 (R00685, EC 4.1.1.105, 4.1.1.28). Catalysed by aromatic-L-amino-acid/L-tryptophan decarboxylase: 139114595.
  3-Hydroxyanthranilate => Cinnavalininate. 2 3-Hydroxyanthranilate + 4 Oxygen <=> Cinnavalininate + 2 Superoxide + 2 Hydrogen peroxide + 2 H+ (R02670, EC 1.11.1.6). Catalysed by catalase: 139121860.
  Indole-3-acetaldehyde => Indole-3-acetate. Indole-3-acetaldehyde + NAD+ + H2O <=> Indole-3-acetate + NADH + H+ (R02678, EC 1.2.1.3). Catalysed by aldehyde dehydrogenase (NAD+): 139122787, 139143560, 139143561, 139143563, 139143576; aldehyde dehydrogenase family 9 member A1: 139114435; aldehyde dehydrogenase family 7 member A1: 139121057.
  (Indol-3-yl)acetamide => Indole-3-acetate. (Indol-3-yl)acetamide + H2O <=> Indole-3-acetate + Ammonia (R03096, EC 3.5.1.4). Catalysed by amidase: 139134393, 139134395, 139135207, 139135214, 139135215, 139135216, 139135222, 139135226, 139135231, 139135232, 139135233, 139135234, 139135235.
  L-Formylkynurenine => Formylanthranilate. L-Formylkynurenine + H2O <=> Formylanthranilate + L-Alanine (R03936, EC 3.7.1.3). Catalysed by kynureninase: 139116177.
  Formylanthranilate => Anthranilate. Formylanthranilate + H2O <=> Formate + Anthranilate (R00988, EC 3.5.1.9). Catalysed by arylformamidase: 139152441, 139152533.
  L-Kynurenine => Anthranilate. L-Kynurenine + H2O <=> Anthranilate + L-Alanine (R00987, EC 3.7.1.3). Catalysed by kynureninase: 139116177.
  L-Kynurenine => 4-(2-Aminophenyl)-2,4-dioxobutanoate. L-Kynurenine + 2-Oxoglutarate <=> 4-(2-Aminophenyl)-2,4-dioxobutanoate + L-Glutamate (R01956, EC 2.6.1.7). Catalysed by kynurenine---oxoglutarate transaminase / cysteine-S-conjugate beta-lyase / glutamine---phenylpyruvate transaminase: 139114713; kynurenine/2-aminoadipate aminotransferase: 139131671, 139131674.
  3-Hydroxy-L-kynurenine => 4-(2-Amino-3-hydroxyphenyl)-2,4-dioxobutanoate. 3-Hydroxy-L-kynurenine + 2-Oxoglutarate <=> 4-(2-Amino-3-hydroxyphenyl)-2,4-dioxobutanoate + L-Glutamate (R04171, EC 2.6.1.7). Catalysed by kynurenine---oxoglutarate transaminase / cysteine-S-conjugate beta-lyase / glutamine---phenylpyruvate transaminase: 139114713; kynurenine/2-aminoadipate aminotransferase: 139131671, 139131674.
  3-Hydroxykynurenamine => 4,8-Dihydroxyquinoline. 3-Hydroxykynurenamine + Oxygen <=> 4,8-Dihydroxyquinoline + Ammonia + Hydrogen peroxide (R04907, EC 1.4.3.4). Catalysed by monoamine oxidase: 139118418, 139131369, 139131477, 139147010, 139147011, 139147494, 139147495, 139147497, 139147498, 139147499, 139147504, 139147935, 139151661.
  2-Oxoadipate => Glutaryl-CoA. 2-Oxoadipate + CoA + NAD+ <=> Glutaryl-CoA + CO2 + NADH + H+ (R01933, EC 1.2.1.-). Catalysed by dihydrolipoyl dehydrogenase: 139135406; 2-oxoglutarate dehydrogenase E2 component (dihydrolipoamide succinyltransferase): 139149750; 2-oxoadipate dehydrogenase E1 component: 139149209.
  Glutaryl-CoA => Crotonoyl-CoA. Glutaryl-CoA + Electron-transferring flavoprotein <=> Crotonoyl-CoA + Reduced electron-transferring flavoprotein + CO2 (R02488, EC 1.3.8.6). Catalysed by glutaryl-CoA dehydrogenase: 139138497.
  Crotonoyl-CoA => (S)-3-Hydroxybutanoyl-CoA. (S)-3-Hydroxybutanoyl-CoA <=> Crotonoyl-CoA + H2O (R03026, EC 4.2.1.17). Catalysed by enoyl-CoA hydratase: 139152130; enoyl-CoA hydratase / 3-hydroxyacyl-CoA dehydrogenase / 3,2-trans-enoyl-CoA isomerase: 139140821, 139140823, 139141290; enoyl-CoA hydratase / long-chain 3-hydroxyacyl-CoA dehydrogenase: 139133800, 139133832.
  (S)-3-Hydroxybutanoyl-CoA => Acetoacetyl-CoA. (S)-3-Hydroxybutanoyl-CoA + NAD+ <=> Acetoacetyl-CoA + NADH + H+ (R01975, EC 1.1.1.35). Catalysed by 3-hydroxyacyl-CoA dehydrogenase: 139122602, 139122603; enoyl-CoA hydratase / 3-hydroxyacyl-CoA dehydrogenase / 3,2-trans-enoyl-CoA isomerase: 139140821, 139140823, 139141290.
  Acetoacetyl-CoA => Acetyl-CoA. 2 Acetyl-CoA <=> CoA + Acetoacetyl-CoA (R00238, EC 2.3.1.9). Catalysed by acetyl-CoA C-acetyltransferase: 139142567, 139142579, 139142868.
  5-Hydroxy-L-tryptophan => 5-Hydroxy-N-formylkynurenine. 5-Hydroxy-L-tryptophan + Oxygen <=> 5-Hydroxy-N-formylkynurenine (R02702, EC 1.13.11.52). Catalysed by indoleamine 2,3-dioxygenase: 139150924, 139150929, 139150931, 139150932.
  5-Hydroxy-N-formylkynurenine => 5-Hydroxykynurenine. 5-Hydroxy-N-formylkynurenine + H2O <=> 5-Hydroxykynurenine + Formate (R04911, EC 3.5.1.9). Catalysed by arylformamidase: 139152441, 139152533.
  5-Hydroxykynurenine => 5-Hydroxykynurenamine. 5-Hydroxykynurenamine + CO2 <=> 5-Hydroxykynurenine (R04909, EC 4.1.1.28). Catalysed by aromatic-L-amino-acid/L-tryptophan decarboxylase: 139114595.
  5-Hydroxykynurenamine => 4,6-Dihydroxyquinoline. 5-Hydroxykynurenamine + H2O + Oxygen <=> 4,6-Dihydroxyquinoline + Ammonia + Hydrogen peroxide + H2O (R04908, EC 1.4.3.4). Catalysed by monoamine oxidase: 139118418, 139131369, 139131477, 139147010, 139147011, 139147494, 139147495, 139147497, 139147498, 139147499, 139147504, 139147935, 139151661.
  Serotonin => 5-Hydroxyindoleacetaldehyde. Serotonin + H2O + Oxygen <=> 5-Hydroxyindoleacetaldehyde + Ammonia + Hydrogen peroxide (R02908, EC 1.4.3.4). Catalysed by monoamine oxidase: 139118418, 139131369, 139131477, 139147010, 139147011, 139147494, 139147495, 139147497, 139147498, 139147499, 139147504, 139147935, 139151661.
  5-Hydroxyindoleacetaldehyde => 5-Hydroxyindoleacetate. 5-Hydroxyindoleacetaldehyde + NAD+ + H2O <=> 5-Hydroxyindoleacetate + H+ + NADH (R04903, EC 1.2.1.3). Catalysed by aldehyde dehydrogenase (NAD+): 139122787, 139143560, 139143561, 139143563, 139143576; aldehyde dehydrogenase family 9 member A1: 139114435; aldehyde dehydrogenase family 7 member A1: 139121057.
  5-Hydroxyindoleacetate => 5-Methoxyindoleacetate. S-Adenosyl-L-methionine + 5-Hydroxyindoleacetate <=> S-Adenosyl-L-homocysteine + 5-Methoxyindoleacetate (R04905, EC 2.1.1.4). Catalysed by acetylserotonin O-methyltransferase: 139118911, 139130871, 139134087, 139137110, 139137466, 139137468, 139137470.
  Serotonin => Formyl-5-hydroxykynurenamine. Serotonin + Oxygen <=> Formyl-5-hydroxykynurenamine (R02909, EC 1.13.11.52). Catalysed by indoleamine 2,3-dioxygenase: 139150924, 139150929, 139150931, 139150932.
  Serotonin => N-Methylserotonin. S-Adenosyl-L-methionine + Serotonin <=> S-Adenosyl-L-homocysteine + N-Methylserotonin (R02910, EC 2.1.1.49). Catalysed by methyltransferase: 139117498, 139117508, 139122677, 139130901, 139131236, 139131719, 139131720, 139138501, 139139525, 139144953, 139144955.
  Melatonin => Formyl-N-acetyl-5-methoxykynurenamine. Melatonin + Oxygen <=> Formyl-N-acetyl-5-methoxykynurenamine (R03628, EC 1.13.11.52). Catalysed by indoleamine 2,3-dioxygenase: 139150924, 139150929, 139150931, 139150932.
  Melatonin => 6-Hydroxymelatonin. Melatonin + [Reduced NADPH---hemoprotein reductase] + Oxygen <=> 6-Hydroxymelatonin + [Oxidized NADPH---hemoprotein reductase] + H2O (R03629, EC 1.14.14.1). Catalysed by cytochrome P450 family 1 subfamily A1: 139123356, 139151185; cytochrome P450 family 1 subfamily B1: 139138587, 139151585, 139151586, 139152303.
  Tryptamine => Indole-3-acetaldehyde. Tryptamine + H2O + Oxygen <=> Indole-3-acetaldehyde + Ammonia + Hydrogen peroxide (R02173, EC 1.4.3.4). Catalysed by monoamine oxidase: 139118418, 139131369, 139131477, 139147010, 139147011, 139147494, 139147495, 139147497, 139147498, 139147499, 139147504, 139147935, 139151661.
  Tryptamine => N-Methyltryptamine. S-Adenosyl-L-methionine + Tryptamine <=> S-Adenosyl-L-homocysteine + N-Methyltryptamine (R02174, EC 2.1.1.49). Catalysed by methyltransferase: 139117498, 139117508, 139122677, 139130901, 139131236, 139131719, 139131720, 139138501, 139139525, 139144953, 139144955.

The pathway described above: Tryptophan metabolism - Ptychodera flava
KEGG pathway pfll00380
Class: Metabolism > Amino acid metabolism

Modules complete in this genome:
  Tryptophan metabolism, tryptophan => kynurenine => 2-aminomuconate (M00038)
